Organism: Bifidobacterium [indicum] DSM 20214 = LMG 11587. Proteins placed by automatic annotation (unreviewed entries).

Sub-pathway: UDP from UMP (UMPK route)
Step 1 of 1: UMP kinase (EC 2.7.4.22). Genes: pyrH (BINDI_0562, A0A087VTT2)
  UMP + ATP = UDP + ADP [RHEA:24400]

Sub-pathway: CTP from UDP
Step 2 of 2: CTP synthase (glutamine hydrolyzing) (EC 6.3.4.2). Genes: pyrG (BINDI_0700, A0A087VUH9)
  UTP + L-glutamine + ATP + H2O = CTP + L-glutamate + ADP + phosphate + 2 H(+) [RHEA:26426]
  UTP + NH4(+) + ATP = CTP + ADP + phosphate + 2 H(+) [RHEA:16597]
  L-glutamine + H2O = L-glutamate + NH4(+) [RHEA:15889]

Pathway: CTP biosynthesis via de novo pathway (pyrimidine metabolism) in Bifidobacterium [indicum] DSM 20214 = LMG 11587.
